Pathway: Pinene, camphor and geraniol degradation - Aeromicrobium duanguangcaii
KEGG pathway adb00907
Organism: Aeromicrobium duanguangcaii (Prokaryotes > Bacteria > Actinomycetota > Aeromicrobium)
Projected from a reference pathway through KEGG orthologs, so not all of it need apply to this organism.
Only part of this genome's gene assignments is listed here.
Class: Metabolism > Metabolism of terpenoids and polyketides

Reactions
  (2E)-5-Methylhexa-2,4-dienoyl-CoA => 3-Hydroxy-5-methylhex-4-enoyl-CoA. (2E)-5-Methylhexa-2,4-dienoyl-CoA + H2O <=> 3-Hydroxy-5-methylhex-4-enoyl-CoA (R08093, EC 4.2.1.17). Catalysed by enoyl-CoA hydratase: NP095_10490.
  cis-2-Methyl-5-isopropylhexa-2,5-dienoyl-CoA => 3-Hydroxy-2,6-dimethyl-5-methylene-heptanoyl-CoA. cis-2-Methyl-5-isopropylhexa-2,5-dienoyl-CoA + H2O <=> 3-Hydroxy-2,6-dimethyl-5-methylene-heptanoyl-CoA (R06411, EC 4.2.1.17). Catalysed by enoyl-CoA hydratase: NP095_10490.
  trans-2-Methyl-5-isopropylhexa-2,5-dienoyl-CoA => 3-Hydroxy-2,6-dimethyl-5-methylene-heptanoyl-CoA. trans-2-Methyl-5-isopropylhexa-2,5-dienoyl-CoA + H2O <=> 3-Hydroxy-2,6-dimethyl-5-methylene-heptanoyl-CoA (R06412, EC 4.2.1.17). Catalysed by enoyl-CoA hydratase: NP095_10490.
